superpathway of acetyl-CoA biosynthesis

Organism: Trifolium pratense
Source: RedcloverCyc enzyme list, placed on PMN pathways by enzyme name (computationally predicted pathway/genome database)

Reactions in order:
[acetyl-CoA biosynthesis III (from citrate)]
1. citrate + coenzyme A + ATP => oxaloacetate + acetyl-CoA + phosphate + ADP (EC 2.3.3.8; ATP-CITRATE-PRO-S--LYASE-RXN)
   enzyme: ATP-citrate synthase, encoded by TP57577_TGAC_V2_GENE13746, TP57577_TGAC_V2_GENE3615, TP57577_TGAC_V2_GENE21101
[pyruvate decarboxylation to acetyl CoA]
2. coenzyme A + a [pyruvate dehydrogenase E2 protein] N6-S-acetyldihydrolipoyl-L-lysine => acetyl-CoA + a [pyruvate dehydrogenase E2 protein] N6-dihydrolipoyl-L-lysine (EC 2.3.1.12; RXN0-1133)
   enzyme: lipoate acetyltransferase, encoded by TP57577_TGAC_V2_GENE2508, TP57577_TGAC_V2_GENE28499, TP57577_TGAC_V2_GENE34819, TP57577_TGAC_V2_GENE26310, TP57577_TGAC_V2_GENE40491, TP57577_TGAC_V2_GENE11998, TP57577_TGAC_V2_GENE8818
   follows step 4
3. a [pyruvate dehydrogenase E2 protein] N6-dihydrolipoyl-L-lysine + NAD+ => a [pyruvate dehydrogenase E2 protein] N6-lipoyl-L-lysine + NADH + H+ (EC 1.8.1.4; RXN0-1132)
   enzyme: dihydrolipoamide dehydrogenase, encoded by TP57577_TGAC_V2_GENE5727, TP57577_TGAC_V2_GENE12526, TP57577_TGAC_V2_GENE16826
4. pyruvate + a [pyruvate dehydrogenase E2 protein] N6-lipoyl-L-lysine + H+ => a [pyruvate dehydrogenase E2 protein] N6-S-acetyldihydrolipoyl-L-lysine + CO2 (EC 1.2.4.1; RXN0-1134)
   enzyme: pyruvate:[dihydrolipoyllysine-residue acetyltransferase]-lipoyllysine 2-oxidoreductase, encoded by TP57577_TGAC_V2_GENE29745, TP57577_TGAC_V2_GENE19841, TP57577_TGAC_V2_GENE9515, TP57577_TGAC_V2_GENE17329, TP57577_TGAC_V2_GENE4770, TP57577_TGAC_V2_GENE15623, TP57577_TGAC_V2_GENE19340, TP57577_TGAC_V2_GENE9587

Genes (21): TP57577_TGAC_V2_GENE13746, TP57577_TGAC_V2_GENE3615, TP57577_TGAC_V2_GENE21101, TP57577_TGAC_V2_GENE2508, TP57577_TGAC_V2_GENE28499, TP57577_TGAC_V2_GENE34819, TP57577_TGAC_V2_GENE26310, TP57577_TGAC_V2_GENE40491, TP57577_TGAC_V2_GENE11998, TP57577_TGAC_V2_GENE8818, TP57577_TGAC_V2_GENE5727, TP57577_TGAC_V2_GENE12526, TP57577_TGAC_V2_GENE16826, TP57577_TGAC_V2_GENE29745, TP57577_TGAC_V2_GENE19841, TP57577_TGAC_V2_GENE9515, TP57577_TGAC_V2_GENE17329, TP57577_TGAC_V2_GENE4770, TP57577_TGAC_V2_GENE15623, TP57577_TGAC_V2_GENE19340, TP57577_TGAC_V2_GENE9587

Identifier: PWY-5173
Pathway class: Acetyl-CoA Biosynthesis
Sub-pathways: acetyl-CoA biosynthesis III (from citrate); pyruvate decarboxylation to acetyl CoA
Linked pathways: pyruvate -> Calvin-Benson-Bassham cycle -> glycolysis IV (plant cytosol)
Evidence in the reference record: curator inference

Summary (from the reference record of this pathway):
Acetyl-CoA is a central metabolite that plays important roles in many aspects of metabolism. In plant cells, there are at least four distinct acetyl-CoA pools in different subcellular compartments, the cytosol, the mitochondrion, the plastid, and the microbody. Each pool is used in the biosynthesis of distinct metabolites in the corresponding subcellular location. The cytosolic acetyl-CoAs are substrates for the synthesis of many secondary metabolites including flavonoids and terpenoids, and very long chain fatty acids which are themselves substrates for storage lipids and cuticle waxes. The mitochondrial acetyl-CoAs feed into the TCA cycle for the generation of energy and reducing power. The plastid acetyl-CoAs serve as precursors of de novo fatty acid biosynthesis. In the glyoxysome, acetyl-CoAs generated from the breakdown of storage lipids are converted to carbohydrates via the glyoxylate cycle and gluconeogenesis. Research advances in the recent years have addressed questions concerning where the individual acetyl-CoA pools are made from, especially for the mitochondrial, plastid and cytosolic pools. In the mitochondrion and plastid, acetyl-CoA is derived from pyruvate by pyruvate dehydrogenase complex composed of three enzyme activities, pyruvate dehydrogenase, dihydrolipoyl acetyltransferase, and dihydrolipoyl dehydrogenase. Pyruvate is generated from glycolysis in the cytosol which then enters the mitochondrion. In the plastid, pyruvate is generated from the Calvin cycle. Plants have two forms of pyruvate dehydrogenase complex, one in the plastid and the other in the mitochondrion. The two complexes differ in many aspects of enzyme characteristics and regulations. In the cytosol, acetyl-CoA is generated from citrate, which itself is derived from the TCA cycle and exported out of the mitochondrion. The conversion of citrate to acetyl-CoA is catalyzed by citrate-ATP lyase. This enzyme activity has only been detected in plants and vertebrates.
